DNA damage response > nucleotide excision repair (NER) > multi-functional TFIIh complex
Carica papaya, MapMan bin assignment (PLAZA 5.0)

Identifier: 14.6.3
Parent bin: DNA damage response > nucleotide excision repair (NER)
Child terms with annotated genes: DNA damage response > nucleotide excision repair (NER) > multi-functional TFIIh complex > CAK kinase module (4); DNA damage response > nucleotide excision repair (NER) > multi-functional TFIIh complex > core module (7)

DNA damage response > nucleotide excision repair (NER) > multi-functional TFIIh complex > CAK kinase module (4):
- Cpa.g.sc170.18
- Cpa.g.sc28.137
- Cpa.g.sc199.22
- Cpa.g.sc3.443

DNA damage response > nucleotide excision repair (NER) > multi-functional TFIIh complex > core module (7):
- Cpa.g.sc139.77
- Cpa.g.sc180.13
- Cpa.g.sc181.12
- Cpa.g.sc27.58
- Cpa.g.sc29.74
- Cpa.g.sc36.54
- Cpa.g.sc52.27
